Photosynthesis > photophosphorylation > chlororespiration > NADH dehydrogenase-like (NDH) complex > assembly and maintenance > assembly factor (CRR41)
Schrenkiella parvula, MapMan bin assignment (PLAZA 5.0)

Identifier: 1.1.8.1.6.8
Parent bin: Photosynthesis > photophosphorylation > chlororespiration > NADH dehydrogenase-like (NDH) complex > assembly and maintenance

Genes assigned to this bin (1):
- Sp1g37830
